Enzyme: Rpap2
Organism: Mus musculus (translated from human by orthology)
Modification: dephosphorylation
Protein name: Putative RNA polymerase II subunit B1 CTD phosphatase Rpap2

Substrates and sites (the sources may list a subunit or partner of the modifying enzyme):
1. Polr2a: Ser1616 [SIGNOR; PMID 22137580]; Ser1619 [SIGNOR; PMID 22137580]; Ser1623 [SIGNOR; PMID 22137580]; Ser1640 [SIGNOR; PMID 22137580]; Ser1763 [SIGNOR; PMID 22137580]; Ser1784 [SIGNOR; PMID 22137580]